One subsystem of ecModel_batch (Yeast-Species-GEMs, ec_Komagataella_pastoris_GEM), a genome-scale metabolic model of Komagataella pastoris (genes given as their S. cerevisiae orthologs): 25 reactions and 18 genes.

- 2-oxoglutarate + gamma-aminobutyrate + 5.8603e-06 prot_P17649 → L-glutamate + succinic semialdehyde in the cytoplasm. 4-aminobutyrate transaminase (No1), encoded by UGA1.
- acetate + ATP + coenzyme A + 2.9551e-08 prot_Q01574 → acetyl-CoA + AMP + diphosphate in the cytoplasm. acetyl-CoA synthetase (No1), encoded by ACS1.
- 2 acetyl-CoA + 0.00026455 prot_P41338 → acetoacetyl-CoA + coenzyme A in the cytoplasm. acetyl-CoA C-acetyltransferase (No1), encoded by ERG10.
- acetoacetyl-CoA + coenzyme A + 5.5556e-11 prot_P41338 → 2 acetyl-CoA in the cytoplasm. acetyl-CoA C-acetyltransferase (reversible) (No1), encoded by ERG10.
- acetyl-CoA + ATP + bicarbonate + 0.00022584 prot_Q00955 + 0.00022584 prot_P48445 → ADP + H+ + malonyl-CoA + phosphate in the cytoplasm. acetyl-CoA carboxylase, reaction (No1), encoded by BPL1 and ACC1.
- acetate [mitochondrion] + ATP [mitochondrion] + coenzyme A [mitochondrion] + 2.9551e-08 prot_Q01574 [cytoplasm] → acetyl-CoA [mitochondrion] + AMP [mitochondrion] + diphosphate [mitochondrion]. acetyl-CoA synthetase (No1), encoded by ACS1.
- 2 acetyl-CoA [mitochondrion] + 0.00026455 prot_P41338 [cytoplasm] → acetoacetyl-CoA [mitochondrion] + coenzyme A [mitochondrion]. acetyl-CoA C-acetyltransferase (No1), encoded by ERG10.
- acetoacetyl-CoA [mitochondrion] + coenzyme A [mitochondrion] + 5.5556e-11 prot_P41338 [cytoplasm] → 2 acetyl-CoA [mitochondrion]. acetyl-CoA C-acetyltransferase (reversible) (No1), encoded by ERG10.
- acetyl-CoA [mitochondrion] + ATP [mitochondrion] + bicarbonate [mitochondrion] + 9.2285e-06 prot_Q00955 [cytoplasm] → ADP [mitochondrion] + H+ [mitochondrion] + malonyl-CoA [mitochondrion] + phosphate [mitochondrion]. acetyl-Coa carboxylase (No1), encoded by ACC1.
- acetate [nucleus] + ATP [nucleus] + coenzyme A [nucleus] + 2.9551e-08 prot_Q01574 [cytoplasm] → acetyl-CoA [nucleus] + AMP [nucleus] + diphosphate [nucleus]. acetyl-CoA synthetase nuclear (No1), encoded by ACS1.
- H+ + methylglyoxal + NADPH → pmet_r_0688 in the cytoplasm. L-lactaldehyde:NADP+ 1-oxidoreductase (arm), encoded by GRE3 or YGL039W.
- 8.5734e-10 prot_P38715 + pmet_r_0688 → (S)-lactaldehyde + NADP(+) in the cytoplasm. L-lactaldehyde:NADP+ 1-oxidoreductase (No1), encoded by GRE3.
- pmet_r_0688 + 8.5734e-10 prot_P53183 → (S)-lactaldehyde + NADP(+) in the cytoplasm. L-lactaldehyde:NADP+ 1-oxidoreductase (No2), encoded by YGL039W.
- coenzyme A [mitochondrion] + NAD [mitochondrion] + pyruvate [mitochondrion] + 5.7156e-07 prot_P09624 [cytoplasm] + 5.7156e-07 prot_P12695 [cytoplasm] + 5.7156e-07 prot_P16387 [cytoplasm] + 5.7156e-07 prot_P16451 [cytoplasm] + 5.7156e-07 prot_P32473 [cytoplasm] → acetyl-CoA [mitochondrion] + carbon dioxide [mitochondrion] + NADH [mitochondrion]. pyruvate dehydrogenase (No1), encoded by PDB1 and PDA1 and LPD1 and PDX1 and LAT1.
- NAD + propan-2-ol → H+ + NADH + acetone in the cytoplasm. propan-2-ol:D+ oxidoreductase (EC 1.1.1.-), encoded by PAS_chr2-1_0313.
- H+ + NADPH + oxygen + acetone → H2O + NADP(+) + methyl acetate in the cytoplasm. "acetone,DPH:oxygen oxidoreductase (methyl acetate-forming)" (EC 1.14.13.226), no gene assigned.
- H+ + NADH + acetone → NAD + propan-2-ol in the cytoplasm. propan-2-ol:D+ oxidoreductase (reversible) (EC 1.1.1.-), encoded by PAS_chr2-1_0313.
- coenzyme A + NAD + (S)-Methylmalonate semialdehyde → carbon dioxide + NADH + propionyl-CoA in the cytoplasm. (S)-Methylmalonate semialdehyde:D+ oxidoreductase (CoA-propanoylating) (EC 1.2.1.27), encoded by PAS_chr4_0470.
- carbon dioxide + NADH + propionyl-CoA → coenzyme A + NAD + (S)-Methylmalonate semialdehyde in the cytoplasm. (S)-Methylmalonate semialdehyde:D+ oxidoreductase (CoA-propanoylating) (reversible) (EC 1.2.1.27), encoded by PAS_chr4_0470.
- dihydrolipoamide [mitochondrion] + NAD [mitochondrion] + 3.0899e-07 prot_P09624 [cytoplasm] + 3.0899e-07 prot_P19262 [cytoplasm] + 3.0899e-07 prot_P20967 [cytoplasm] → H+ [mitochondrion] + lipoamide [mitochondrion] + NADH [mitochondrion]. glycine-cleavage complex (lipoamide) (No1), encoded by KGD2 and LPD1 and KGD1.
- 2-oxoglutarate [mitochondrion] + H+ [mitochondrion] + lipoamide [mitochondrion] + 4.2801e-07 prot_P09624 [cytoplasm] + 4.2801e-07 prot_P19262 [cytoplasm] + 4.2801e-07 prot_P20967 [cytoplasm] → carbon dioxide [mitochondrion] + S(8)-succinyldihydrolipoamide [mitochondrion]. oxoglutarate dehydrogenase (lipoamide) (No1), encoded by KGD2 and LPD1 and KGD1.
- coenzyme A [mitochondrion] + S(8)-succinyldihydrolipoamide [mitochondrion] + 3.0899e-07 prot_P09624 [cytoplasm] + 3.0899e-07 prot_P19262 [cytoplasm] + 3.0899e-07 prot_P20967 [cytoplasm] → dihydrolipoamide [mitochondrion] + succinyl-CoA [mitochondrion]. oxoglutarate dehydrogenase (dihydrolipoamide S-succinyltransferase) (No1), encoded by KGD2 and LPD1 and KGD1.
- ADP [mitochondrion] + phosphate [mitochondrion] + succinyl-CoA [mitochondrion] + 1.382e-06 prot_P53312 [cytoplasm] + 1.382e-06 prot_P53598 [cytoplasm] → ATP [mitochondrion] + coenzyme A [mitochondrion] + succinate [mitochondrion]. succinate-CoA ligase (ADP-forming) (No1), encoded by LSC2 and LSC1.
- ATP [mitochondrion] + coenzyme A [mitochondrion] + itaconate [mitochondrion] + 4.7241e-06 prot_P53312 [cytoplasm] + 4.7241e-06 prot_P53598 [cytoplasm] → ADP [mitochondrion] + itaconyl-CoA [mitochondrion] + phosphate [mitochondrion]. itaconate-CoA ligase (ADP-forming) (No1), encoded by LSC2 and LSC1.
- ADP [mitochondrion] + itaconyl-CoA [mitochondrion] + phosphate [mitochondrion] + 1.2626e-05 prot_P53312 [cytoplasm] + 1.2626e-05 prot_P53598 [cytoplasm] → ATP [mitochondrion] + coenzyme A [mitochondrion] + itaconate [mitochondrion]. itaconate-CoA ligase (ADP-forming) (reversible) (No1), encoded by LSC2 and LSC1.

Genes: PAS_chr2-1_0313, PAS_chr4_0470, UGA1, ERG10, ACC1, BPL1, ACS1, KGD2, LPD1, KGD1, LSC2, LSC1, GRE3, YGL039W, PDB1, PDA1, PDX1, LAT1

Subsystem: Propanoate metabolism